GDP-L-fucose biosynthesis via de novo pathway in Massilia eurypsychrophila

Class: Nucleotide-sugar biosynthesis. Proteins placed by automatic annotation (unreviewed entries).

Sub-pathway: GDP-L-fucose from GDP-alpha-D-mannose
Step 2 of 2: GDP-L-fucose synthase (EC 1.1.1.271). Genes: fcl (CR105_12800, A0A2G8TFF3)
  GDP-beta-L-fucose + NADP(+) = GDP-4-dehydro-alpha-D-rhamnose + NADPH + H(+) [RHEA:18885]
